Exchange/demand reaction in Pseudomonas oleovorans MOIL14HWK12
Subsystem of AGORA2 Pseudomonas oleovorans MOIL14HWK12, a genome-scale metabolic model of Pseudomonas oleovorans MOIL14HWK12, version 2.01. It holds 168 reactions and 113 genes.
Reactions are grouped by the subsystem they have in other AGORA2 strains.

reaction | equation | compartment | EC | gene rule | PMID
Demand for ATP, Cytosolic | ATP + H2O → ADP + H+ + phosphate | cytoplasm | - | - | -
DNA replication | → DNA replication | cytoplasm | - | g.206609.CDS.364 and g.206609.CDS.3121 and g.206609.CDS.4532 and g.206609.CDS.3372 and unknown genes and g.206609.CDS.590 and g.206609.CDS.3027 and g.206609.CDS.1296 and g.206609.CDS.2892 and (g.206609.CDS.2051 or g.206609.CDS.2738) and g.206609.CDS.4083 and g.206609.CDS.4535 and g.206609.CDS.2577 and g.206609.CDS.4604 and g.206609.CDS.36 and g.206609.CDS.1569 and (g.206609.CDS.674 or g.206609.CDS.4547) and g.206609.CDS.1997 and unknown gene and (g.206609.CDS.2322 or g.206609.CDS.708) and g.206609.CDS.1157 and unknown gene | -
Protein biosynthesis | → Protein biosynthesis | cytoplasm | - | g.206609.CDS.2337 and g.206609.CDS.3844 and g.206609.CDS.3266 and g.206609.CDS.2548 and g.206609.CDS.3007 and g.206609.CDS.239 and g.206609.CDS.4344 and g.206609.CDS.3573 and g.206609.CDS.3004 and g.206609.CDS.2810 and g.206609.CDS.3326 and g.206609.CDS.3114 and g.206609.CDS.3222 and g.206609.CDS.2532 and g.206609.CDS.2897 and g.206609.CDS.102 and g.206609.CDS.4468 and g.206609.CDS.2982 and g.206609.CDS.2600 and (g.206609.CDS.3288 or g.206609.CDS.3507) and g.206609.CDS.4602 and g.206609.CDS.849 and g.206609.CDS.3334 and g.206609.CDS.2514 and g.206609.CDS.3124 and g.206609.CDS.9 and g.206609.CDS.449 and g.206609.CDS.3813 and g.206609.CDS.2917 and g.206609.CDS.3200 and g.206609.CDS.3378 and g.206609.CDS.3548 and g.206609.CDS.3879 and g.206609.CDS.4024 and g.206609.CDS.3890 and g.206609.CDS.3001 and g.206609.CDS.2985 and g.206609.CDS.3542 and g.206609.CDS.2582 and g.206609.CDS.3777 and g.206609.CDS.3384 and g.206609.CDS.2959 and g.206609.CDS.4037 and g.206609.CDS.2433 and g.206609.CDS.210 and g.206609.CDS.214 and g.206609.CDS.871 and g.206609.CDS.3311 and g.206609.CDS.4504 and g.206609.CDS.3391 and g.206609.CDS.2978 and g.206609.CDS.2910 and g.206609.CDS.2565 and g.206609.CDS.3599 and g.206609.CDS.3872 and g.206609.CDS.3471 and g.206609.CDS.3465 and g.206609.CDS.3128 and g.206609.CDS.3632 and g.206609.CDS.1881 and g.206609.CDS.3994 and g.206609.CDS.2515 and g.206609.CDS.4505 and g.206609.CDS.3668 and g.206609.CDS.3514 and g.206609.CDS.3191 and g.206609.CDS.964 and g.206609.CDS.3635 and g.206609.CDS.2650 and (g.206609.CDS.4412 or g.206609.CDS.4263) and g.206609.CDS.2229 and unknown gene and g.206609.CDS.2502 and g.206609.CDS.1039 and g.206609.CDS.3966 and g.206609.CDS.3848 and (g.206609.CDS.4327 or g.206609.CDS.4546) | -
RNA transcription | → RNA transcription | cytoplasm | - | g.206609.CDS.1627 and g.206609.CDS.298 and g.206609.CDS.4281 and g.206609.CDS.2736 and g.206609.CDS.4586 and g.206609.CDS.2695 and g.206609.CDS.3380 and g.206609.CDS.3827 and unknown gene and g.206609.CDS.4189 and g.206609.CDS.1675 and g.206609.CDS.3131 and g.206609.CDS.650 | -
Boundary reactions, cytoplasm, leaves the system: 5-deoxyribose; 5-Methylthio-D-ribose; L-homocysteine; KDO(2)-lipid IV(A) with laurate.
Boundary reactions, cytoplasm, both ways: 4,5-dihydroxy-2,3-pentanedione; Produced biomass.
Boundary reactions, extracellular, both ways: 2-Hydroxyphenylacetate; L-dopa; 3-methyl-2-oxopentanoate; 4-Aminobenzoate; 5-hydroxy-L-tryptophan; Malonate; L-cysteate(1-); Acetate; Acetoacetate; N-acetyl-D-glucosamine; Adenosine; D-alanine; L-alanyl-L-aspartate; L-alanyl-L-glutamine; L-alanyl-L-glutamate; L-alanylglycine; L-alanyl-L-histidine; L-alanyl-L-leucine; L-alanyl-L-threonine; Allantoin; L-arabinose; Arbutin; Arsenobetaine; arsenite; arsenate; L-aspartate; (R)-3-hydroxybutyrate; Butyrate; butanesulfonate; benzoate; Benzamide; calcium(2+); Cadmium; cellobiose; L-cysteinylglycine; Choline; Citrate; Chloride; Carbon dioxide; Co2+; cytosine; Cu2+; Cytidine; 2-deoxyadenosine; Deoxycytidine; Deoxyguanosine; Deoxyinosine; Dopamine; 2-deoxy-D-ribose; Deoxyuridine; Ethanolamine; ethanesulfonate; Fe3+; D-Fructose; Fumarate; D-Galactose; D-Galactarate; D-Galactonate; galactitol; D-Galacturonate; D-Glucosamine; D-glucose; D-glucarate(2-); D-glucuronate; L-glutamine; L-glutamate; Glycine; Glycyl-L-asparagine; Glycyl-L-aspartate; glycine betaine; Glycerol; Glycerol 3-phosphate; Gly-Cys; Glycyl-L-glutamine; Glycyl-L-glutamate; Glycylleucine; Glycyl-L-methionine; Glycylphenylalanine; Glycylproline; Glycyl-L-tyrosine; Guanine; proton; Water; Hexadecanoate (n-C16:0); hexanesulfonate; Hg2+; L-histidine; Hypoxanthine; L-isoleucine; Inosine; Isethionic acid; potassium; D-lactate; L-lactate; L-leucine; L-lysine; L-malate; Maltose; Maltohexaose; maltotriose; D-Mannose; D-Methionine; L-methionine; L-methionyl-L-alanine; L-Methionine Sulfoxide; magnesium; Mn2+; D-Mannitol; 3-(n-Morpholino)Propanesulfonic Acid; methanesulfonate; Sodium; Ammonium; NMN; Nitrite; Nitrate; O2; octadecanoate (n-C18:0); Ornithine; oxalate(2-); Lead; L-phenylalanine; Protoheme; hydrogenphosphate; Propionate; Diphosphate; L-proline; Putrescine; Pyridoxamine; Pyridoxal; Pyridoxine; Pyruvate; Raffinose; D-ribose; Salicin; D-glucitol; D-serine; L-serine; sulfate; Spermidine; Serotonin; Succinate; Sucrose; sulfoacetate; Taurine; Thiamin; Thymidine; Trehalose; L-tryptophan; Tryptamine; thiosulfate(2-).
Boundary reactions, extracellular, both ways: tetradecanoate (n-C14:0); L-tyrosine; uracil; Uridine; L-valine; Xanthine; aldehydo-D-xylose; Zinc.

Genes: g.206609.CDS.364, g.206609.CDS.3121, g.206609.CDS.4532, g.206609.CDS.3372, g.206609.CDS.590, g.206609.CDS.3027, g.206609.CDS.1296, g.206609.CDS.2892, g.206609.CDS.2051, g.206609.CDS.2738, g.206609.CDS.4083, g.206609.CDS.4535, g.206609.CDS.2577, g.206609.CDS.4604, g.206609.CDS.36, g.206609.CDS.1569, g.206609.CDS.674, g.206609.CDS.4547, g.206609.CDS.1997, g.206609.CDS.2322, g.206609.CDS.708, g.206609.CDS.1157, g.206609.CDS.2337, g.206609.CDS.3844, g.206609.CDS.3266, g.206609.CDS.2548, g.206609.CDS.3007, g.206609.CDS.239, g.206609.CDS.4344, g.206609.CDS.3573, g.206609.CDS.3004, g.206609.CDS.2810, g.206609.CDS.3326, g.206609.CDS.3114, g.206609.CDS.3222, g.206609.CDS.2532, g.206609.CDS.2897, g.206609.CDS.102, g.206609.CDS.4468, g.206609.CDS.2982, g.206609.CDS.2600, g.206609.CDS.3288, g.206609.CDS.3507, g.206609.CDS.4602, g.206609.CDS.849, g.206609.CDS.3334, g.206609.CDS.2514, g.206609.CDS.3124, g.206609.CDS.9, g.206609.CDS.449, g.206609.CDS.3813, g.206609.CDS.2917, g.206609.CDS.3200, g.206609.CDS.3378, g.206609.CDS.3548, g.206609.CDS.3879, g.206609.CDS.4024, g.206609.CDS.3890, g.206609.CDS.3001, g.206609.CDS.2985, g.206609.CDS.3542, g.206609.CDS.2582, g.206609.CDS.3777, g.206609.CDS.3384, g.206609.CDS.2959, g.206609.CDS.4037, g.206609.CDS.2433, g.206609.CDS.210, g.206609.CDS.214, g.206609.CDS.871, g.206609.CDS.3311, g.206609.CDS.4504, g.206609.CDS.3391, g.206609.CDS.2978, g.206609.CDS.2910, g.206609.CDS.2565, g.206609.CDS.3599, g.206609.CDS.3872, g.206609.CDS.3471, g.206609.CDS.3465, g.206609.CDS.3128, g.206609.CDS.3632, g.206609.CDS.1881, g.206609.CDS.3994, g.206609.CDS.2515, g.206609.CDS.4505, g.206609.CDS.3668, g.206609.CDS.3514, g.206609.CDS.3191, g.206609.CDS.964, g.206609.CDS.3635, g.206609.CDS.2650, g.206609.CDS.4412, g.206609.CDS.4263, g.206609.CDS.2229, g.206609.CDS.2502, g.206609.CDS.1039, g.206609.CDS.3966, g.206609.CDS.3848, g.206609.CDS.4327, g.206609.CDS.4546, g.206609.CDS.1627, g.206609.CDS.298, g.206609.CDS.4281, g.206609.CDS.2736, g.206609.CDS.4586, g.206609.CDS.2695, g.206609.CDS.3380, g.206609.CDS.3827, g.206609.CDS.4189, g.206609.CDS.1675, g.206609.CDS.3131, g.206609.CDS.650